MapMan bin: Secondary metabolism > terpenoids > mevalonate pathway
Species: Vaccinium macrocarpon
Database: MapMan bin assignment (PLAZA 5.0)
Identifier: 9.1.1
Parent bin: Secondary metabolism > terpenoids
Child terms with annotated genes: Secondary metabolism > terpenoids > mevalonate pathway > acetyl-CoA C-acyltransferase (3); Secondary metabolism > terpenoids > mevalonate pathway > 3-hydroxy-3-methylglutaryl-CoA synthase (1); Secondary metabolism > terpenoids > mevalonate pathway > 3-hydroxy-3-methylglutaryl-CoA reductase (4); Secondary metabolism > terpenoids > mevalonate pathway > mevalonate kinase (3); Secondary metabolism > terpenoids > mevalonate pathway > phosphomevalonate kinase (3); Secondary metabolism > terpenoids > mevalonate pathway > mevalonate diphosphate decarboxylase (1); Secondary metabolism > terpenoids > mevalonate pathway > isopentenyl diphosphate isomerase (1)

Secondary metabolism > terpenoids > mevalonate pathway > acetyl-CoA C-acyltransferase (3):
vmacro03604, vmacro12073, vmacro09479

Secondary metabolism > terpenoids > mevalonate pathway > 3-hydroxy-3-methylglutaryl-CoA synthase (1):
vmacro14009

Secondary metabolism > terpenoids > mevalonate pathway > 3-hydroxy-3-methylglutaryl-CoA reductase (4):
- vmacro20604
- vmacro02346
- vmacro18478
- vmacro21762

Secondary metabolism > terpenoids > mevalonate pathway > mevalonate kinase (3):
- vmacro05023
- vmacro19629
- vmacro23128

Secondary metabolism > terpenoids > mevalonate pathway > phosphomevalonate kinase (3):
vmacro00245, vmacro22392, vmacro14207

Secondary metabolism > terpenoids > mevalonate pathway > mevalonate diphosphate decarboxylase (1):
vmacro10305

Secondary metabolism > terpenoids > mevalonate pathway > isopentenyl diphosphate isomerase (1):
vmacro10405
